MapMan bin: Photosynthesis > photophosphorylation > photosystem I > PS-I complex > component PsaG
Species: Arabidopsis thaliana
Database: MapMan bin assignment (MapMan store resource 532)
Identifier: 1.1.4.2.7
Parent bin: Photosynthesis > photophosphorylation > photosystem I > PS-I complex

Genes assigned to this bin (1):
- PSAG (photosystem I subunit G)
